Organism: Brassica napus
Source: MapMan bin assignment (PLAZA 5.0)

Genes assigned to this bin (4):
A03p43940, A07p07410, C03p54290, C07p11180

MapMan bin: Protein homeostasis > ubiquitin-proteasome system > N-degron pathways > Arg/N-degron pathway > Arg/N-recognin activities > type-II-residues E3 ubiquitin ligase (PRT1)
Identifier: 19.2.1.2.2.2
Parent bin: Protein homeostasis > ubiquitin-proteasome system > N-degron pathways > Arg/N-degron pathway > Arg/N-recognin activities
